MapMan bin: Amino acid metabolism > biosynthesis > aspartate family > aspartate-derived amino acids > methionine > S-methylmethionine cycle
Species: Oryza sativa ssp. indica
Database: MapMan bin assignment (PLAZA 5.0)
Identifier: 4.1.2.2.6.3
Parent bin: Amino acid metabolism > biosynthesis > aspartate family > aspartate-derived amino acids > methionine
Child terms with annotated genes: Amino acid metabolism > biosynthesis > aspartate family > aspartate-derived amino acids > methionine > S-methylmethionine cycle > homocysteine S-methyltransferase (4); Amino acid metabolism > biosynthesis > aspartate family > aspartate-derived amino acids > methionine > S-methylmethionine cycle > methionine S-methyltransferase (1)

Amino acid metabolism > biosynthesis > aspartate family > aspartate-derived amino acids > methionine > S-methylmethionine cycle > homocysteine S-methyltransferase (4):
OsR498G0102074800.01 OsR498G0305472100.01 OsR498G1018745900.01 OsR498G1222073500.01

Amino acid metabolism > biosynthesis > aspartate family > aspartate-derived amino acids > methionine > S-methylmethionine cycle > methionine S-methyltransferase (1):
OsR498G0509569600.01
